# RNA biosynthesis > transcriptional regulation > transcriptional co-regulator (Pirin)

Organism: Saccharum spontaneum
Source: MapMan bin assignment (PLAZA 5.0)

Genes assigned to this bin (14):
Sspon.01G0044820-1B, Sspon.01G0047620-1B, Sspon.01G0047620-1P, Sspon.01G0047620-2D, Sspon.02G0011800-1A, Sspon.02G0011800-1P, Sspon.02G0011800-2B, Sspon.02G0011800-3D, Sspon.06G0007450-1A, Sspon.06G0007450-1P, Sspon.06G0007450-2B, Sspon.06G0007450-2P, Sspon.06G0007450-3D, Sspon.06G0022220-1B

Identifier: 15.5.54
Parent bin: RNA biosynthesis > transcriptional regulation
